# Vitamin B6 metabolism - Pontibacter korlensis
KEGG pathway pko00750
Organism: Pontibacter korlensis (Prokaryotes > Bacteria > Bacteroidota > Pontibacter)
Derived from the reference map by orthology, which does not show that the pathway is active here.
Class: Metabolism > Metabolism of cofactors and vitamins

Reactions
- 2-Oxo-3-hydroxy-4-phosphobutanoate <=> O-Phospho-4-hydroxy-L-threonine. O-Phospho-4-hydroxy-L-threonine + 2-Oxoglutarate <=> 2-Oxo-3-hydroxy-4-phosphobutanoate + L-Glutamate (R05085, EC 2.6.1.52). Catalysed by phosphoserine aminotransferase: PKOR_02260.
- 3-Amino-2-oxopropyl phosphate => Pyridoxine phosphate. 3-Amino-2-oxopropyl phosphate + 1-Deoxy-D-xylulose 5-phosphate <=> Pyridoxine phosphate + Orthophosphate + 2 H2O (R05838, EC 2.6.99.2). Catalysed by pyridoxine 5-phosphate synthase: PKOR_04565.
- Pyridoxine phosphate => Pyridoxal phosphate. Pyridoxine phosphate + Oxygen <=> Hydrogen peroxide + Pyridoxal phosphate (R00278, EC 1.4.3.5). Catalysed by pyridoxamine 5'-phosphate oxidase: PKOR_18185.
- O-Phospho-4-hydroxy-L-threonine => 4-Hydroxy-L-threonine. O-Phospho-4-hydroxy-L-threonine + H2O <=> 4-Hydroxy-L-threonine + Orthophosphate (R05086, EC 4.2.3.1). Catalysed by threonine synthase: PKOR_01700, PKOR_19500.
- Pyridoxine <=> Pyridoxal. Pyridoxine + NADP+ <=> Pyridoxal + NADPH + H+ (R01708, EC 1.1.1.65). Catalysed by pyridoxine 4-dehydrogenase: PKOR_14065.
- Pyridoxine <=> Pyridoxal. Pyridoxine + Oxygen <=> Pyridoxal + Hydrogen peroxide (R01711, EC 1.4.3.5). Catalysed by pyridoxamine 5'-phosphate oxidase: PKOR_18185.
- Pyridoxamine phosphate => Pyridoxal phosphate. Pyridoxamine phosphate + H2O + Oxygen <=> Pyridoxal phosphate + Ammonia + Hydrogen peroxide (R00277, EC 1.4.3.5). Catalysed by pyridoxamine 5'-phosphate oxidase: PKOR_18185.
- Pyridoxamine <=> Pyridoxal. Pyridoxamine + H2O + Oxygen <=> Pyridoxal + Ammonia + Hydrogen peroxide (R01710, EC 1.4.3.5). Catalysed by pyridoxamine 5'-phosphate oxidase: PKOR_18185.
